7,8-dihydroneopterin triphosphate biosynthesis in Tractidigestivibacter scatoligenes

Class: Cofactor biosynthesis. Proteins placed by automatic annotation (unreviewed entries).

Sub-pathway: 7,8-dihydroneopterin triphosphate from GTP
Step 1 of 1: GTP cyclohydrolase I (EC 3.5.4.16). Genes: folE (AUL39_05805, A0A124EGW6)
  GTP + H2O = 7,8-dihydroneopterin 3'-triphosphate + formate + H(+) [RHEA:17473]
